D-ribose degradation in Streptomyces vietnamensis

Class: Carbohydrate metabolism. Proteins placed by automatic annotation (unreviewed entries).

Sub-pathway: D-ribose 5-phosphate from beta-D-ribopyranose
Step 2 of 2: ribokinase (EC 2.7.1.15). Genes: rbsK (SVTN_09845, A0A0B5HW69)
  D-ribose + ATP = D-ribose 5-phosphate + ADP + H(+) [RHEA:13697]
